Pathway: Folate transport and metabolism - Neomoorella carbonis
KEGG pathway ncj04981
Organism: Neomoorella carbonis (Prokaryotes > Bacteria > Clostridia > Neomoorella)
Genes are placed on KEGG's reference pathway by orthology. The organism may not use every step.
Only part of this genome's gene assignments is listed here.
Class: Organismal Systems > Digestive system

## Genes
acsE_3 (MCACP_22930): (GenBank) 5-methyltetrahydrofolate:corrinoid/iron-sulfur protein co-methyltransferase [K00548; EC 2.1.1.13]
acsE_4 (MCACP_23660): (GenBank) 5-methyltetrahydrofolate:corrinoid/iron-sulfur protein co-methyltransferase [K00548; EC 2.1.1.13]
glyA (MCACP_26940): (GenBank) Serine hydroxymethyltransferase [K00600; EC 2.1.2.1]
yqgN (MCACP_24220): (GenBank) putative protein YqgN [K01934; EC 6.3.3.2]
